Organism: Streptomyces marianii. Proteins placed by automatic annotation (unreviewed entries).

Sub-pathway: L-homoserine from L-aspartate
Step 1 of 3: aspartate kinase (EC 2.7.2.4). Genes: FEF34_17105 (A0A5R9E9B4)
  L-aspartate + ATP = 4-phospho-L-aspartate + ADP [RHEA:23776]
Step 2 of 3: aspartate-semialdehyde dehydrogenase (EC 1.2.1.11). Genes: asd (FEF34_25435, A0A5R9ED62)
  L-aspartate 4-semialdehyde + phosphate + NADP(+) = 4-phospho-L-aspartate + NADPH + H(+) [RHEA:24284]
Step 3 of 3: homoserine dehydrogenase (EC 1.1.1.3). Genes: FEF34_11630 (A0A5R9E2V4)
  L-homoserine + NAD(+) = L-aspartate 4-semialdehyde + NADH + H(+) [RHEA:15757]
  L-homoserine + NADP(+) = L-aspartate 4-semialdehyde + NADPH + H(+) [RHEA:15761]

Sub-pathway: L-methionine from L-homocysteine (MetH route)
Step 1 of 1: methionine synthase (EC 2.1.1.13). Genes: metH (FEF34_31490, A0A5R9EDM5)
  (6S)-5-methyl-5,6,7,8-tetrahydrofolate + L-homocysteine = (6S)-5,6,7,8-tetrahydrofolate + L-methionine [RHEA:11172]

Pathway: L-methionine biosynthesis via de novo pathway (amino-acid biosynthesis) in Streptomyces marianii.
